# Homologous recombination - Pseudomonas entomophila
KEGG pathway pen03440
Organism: Pseudomonas entomophila (Prokaryotes > Bacteria > other Gammaproteobacteria > Pseudomonas)
Projected from a reference pathway through KEGG orthologs, so not all of it need apply to this organism.
Class: Genetic Information Processing > Replication and repair

Homologous recombination (HR) is essential for the accurate repair of DNA double-strand breaks (DSBs), potentially lethal lesions. HR takes place in the late S-G2 phase of the cell cycle and involves the generation of a single-stranded region of DNA, followed by strand invasion, formation of a Holliday junction, DNA synthesis using the intact strand as a template, branch migration and resolution. It is investigated that RecA/Rad51 family proteins play a central role. The breast cancer susceptibility protein Brca2 and the RecQ helicase BLM (Bloom syndrome mutated) are tumor suppressors that maintain genome integrity, at least in part, through HR.

## Genes
* recJ (PSEEN4244): ss DNA specific exonuclease RecJ [K07462; EC 3.1.-.-]
* ssb (PSEEN0521): ssDNA-binding protein [K03111]
* recF (PSEEN0003): DNA replication, recombinaison and repair protein [K03629]
* recO (PSEEN4288): Recombination protein RecO [K03584]
* recR (PSEEN1790): recombination protein recR [K06187]
* recA (PSEEN4128): DNA strand exchange and recombination protein with protease and nuclease activity. [K03553]
* polA (PSEEN0076): DNA polymerase I, 3'--> 5' polymerase, 5'--> 3' and 3'--> 5' exonuclease [K02335; EC 2.7.7.7]
* ruvA (PSEEN4093): holliday junction helicase subunit A [K03550]
* ruvB (PSEEN4092): Holliday junction helicase, subunit B [K03551; EC 5.6.2.4]
* ruvC (PSEEN4094): holliday junction nuclease [K01159; EC 3.1.21.10]
* recG (PSEEN5455): ATP-dependent DNA helicase [K03655; EC 5.6.2.4]
* recB (PSEEN0692): exonuclease V, beta subunit [K03582; EC 3.1.11.5]
* recC (PSEEN0691): exonuclease V, gamma subunit [K03583; EC 3.1.11.5]
* recD (PSEEN0693): exonuclease V, alpha subunit [K03581; EC 3.1.11.5]
* dnaE (PSEEN4205): DNA polymerase III, alpha chain [K02337; EC 2.7.7.7]
* dnaN (PSEEN0002): DNA polymerase III, beta chain [K02338; EC 2.7.7.7]
* dnaX (PSEEN1788): DNA polymerase III, tau and gamma subunits [K02343; EC 2.7.7.7]
* holA (PSEEN4815): DNA polymerase III, delta subunit, probably ATP hydrolase [K02340; EC 2.7.7.7]
* holB (PSEEN1625): DNA polymerase III, delta prime subunit [K02341; EC 2.7.7.7]
* dnaQ (PSEEN3558): DNA polymerase III: epsilon subunit, 3-5 exonucleolytic proofreading function [K02342; EC 2.7.7.7]
* PSEEN5130: putative exonuclease [K02342; EC 2.7.7.7]
* holC (PSEEN4444): DNA polymerase III, chi subunit [K02339; EC 2.7.7.7]
* priA (PSEEN0324): primosomal protein N' [K04066; EC 5.6.2.4]
